L-serine biosynthesis in Mucilaginibacter ginkgonis

Class: Amino-acid biosynthesis. Proteins placed by automatic annotation (unreviewed entries).

Sub-pathway: L-serine from 3-phospho-D-glycerate
Step 2 of 3: phosphoserine transaminase (EC 2.6.1.52). Genes: serC (GO620_006975, A0A6I4HY00)
  O-phospho-L-serine + 2-oxoglutarate = 3-phosphooxypyruvate + L-glutamate [RHEA:14329]
  4-(phosphooxy)-L-threonine + 2-oxoglutarate = (R)-3-hydroxy-2-oxo-4-phosphooxybutanoate + L-glutamate [RHEA:16573]
